Nucleotide Metabolism in Woodsholea maritima DSM 17123
Subsystem of EMBL GEMs Woodsholea maritima DSM 17123, a genome-scale metabolic model of Woodsholea maritima DSM 17123. It holds 3 reactions and 3 genes.
The model file names no subsystems; reactions are grouped by the subsystem or pathway that their identifiers have in BiGG, VMH, KEGG or MetaCyc, so a group may be only a fragment of its pathway.

1. Adenylate kinase (Inorganic triphosphate) (ADK2), EC 2.7.4.3
   AMP + Inorganic triphosphate <-> ADP + Diphosphate  (cytosol)
   Genes: WP_019962385.1

2. CTP synthase  NH3 (CTPS1), EC 6.3.4.2
   ATP + Ammonium + UTP -> ADP + CTP + 2 H+ + Phosphate  (cytosol)
   Genes: WP_019961831.1

3. 5-Methylcytosine aminohydrolase (MCSNAH), EC 3.5.4.1
   H+ + H2O + 5-Methylcytosine <-> Ammonium + Thymine  (cytosol)
   Genes: WP_019959841.1